Tetrahydrofolate interconversion in Virgibacillus necropolis

Class: One-carbon metabolism. Proteins placed by automatic annotation (unreviewed entries).

Member: glycine hydroxymethyltransferase (EC 2.1.2.1). Genes: glyA (CFK40_03120, A0A221M8V8)
  (6R)-5,10-methylene-5,6,7,8-tetrahydrofolate + glycine + H2O = (6S)-5,6,7,8-tetrahydrofolate + L-serine [RHEA:15481]
Member: formate--tetrahydrofolate ligase (EC 6.3.4.3). Genes: fhs (CFK40_11300, A0A221MD48)
  (6S)-5,6,7,8-tetrahydrofolate + formate + ATP = (6R)-10-formyltetrahydrofolate + ADP + phosphate [RHEA:20221]
Member: methylenetetrahydrofolate dehydrogenase (NADP(+)) (EC 1.5.1.5); methenyltetrahydrofolate cyclohydrolase (EC 3.5.4.9). Genes: folD (CFK40_09820, A0A221MCG4)
  (6R)-5,10-methylene-5,6,7,8-tetrahydrofolate + NADP(+) = (6R)-5,10-methenyltetrahydrofolate + NADPH [RHEA:22812]
  (6R)-5,10-methenyltetrahydrofolate + H2O = (6R)-10-formyltetrahydrofolate + H(+) [RHEA:23700]
Other members. Genes: CFK40_18125 (A0A221MGT5)
